Ghr
Organism: Rattus norvegicus (translated from human by orthology)
Evidence: text mining, prediction, high-throughput screens or automatic expansion of pathway diagrams; not curated as such by hand
Identifier: P16310
Protein name: Growth hormone receptor

Text-mined or predicted regulation:
1. A6HJ62 induces transcription of Ghr [ExTRI, GEREDB; PMID 12488452, 15840840, 17412814]
2. Nr2f2 (COUP transcription factor 2) induces transcription of Ghr [ExTRI; PMID 15171724, 15771728]
3. Gfi1 induces transcription of Ghr [ExTRI; PMID 21238539]
4. Hnf4g induces transcription of Ghr [ExTRI; PMID 15171724]
5. Sp1 (Transcription factor Sp1) induces transcription of Ghr [ExTRI; PMID 11390427]
6. Sp3 induces transcription of Ghr [ExTRI; PMID 11390427]
7. Spi1 induces transcription of Ghr [ExTRI; PMID 10715538]
8. Ssrp1 (FACT complex subunit SSRP1) induces transcription of Ghr [ExTRI; PMID 22166977]
9. Ybx1 induces transcription of Ghr [ExTRI; PMID 9733777]
10. Ybx1l1 induces transcription of Ghr [ExTRI; PMID 9733777]
11. Znf148 (Zinc finger protein 148) induces transcription of Ghr [ExTRI; PMID 16621236]
12. Transcription factors without a cited paper, each regulates transcription of Ghr: A0A8I5ZMQ8, E2f4, Egr1, Mitf, Runx1, Tal1, Tfap2c [PAZAR, DoRothEA confidence D]; A0A8I6ADX8, Arnt, Atf3, Clock, Elf5, Esrra, Gata2, Gtf2b, Ncoa3, Nme2, Onecut1, Pax8, Pgr, Pou2f1, Pou4f2, Znf143 [ReMap, DoRothEA confidence D]; A6HID6, Meis1 [HOCOMOCO, ReMap, DoRothEA confidence C]; A6IHU9 [HOCOMOCO, PAZAR, DoRothEA confidence C]; A6K0R2 [HOCOMOCO, JASPAR, ReMap, DoRothEA confidence C]; Esr1, Foxa1, Gata3 [PAZAR, ReMap, DoRothEA confidence B]; Fos, Sox10 [JASPAR, ReMap, DoRothEA confidence C]
13. Phosphorylation at Ser342 by Gh1 [REACH; PMID 33312162]
14. Phosphorylation at Tyr566 by Igf1r [KEA; PMID 17570479]